Organism: Methanobacterium bryantii. Proteins placed by automatic annotation (unreviewed entries).

Other members. Genes: ASJ80_16030 (A0A2A2HA19)

Pathway: biotin biosynthesis (cofactor biosynthesis) in Methanobacterium bryantii.
